Terpenoid backbone biosynthesis - Erysipelothrix larvae
KEGG pathway erl00900
Organism: Erysipelothrix larvae (Prokaryotes > Bacteria > other Bacillota > Erysipelothrix)
Genes are placed on KEGG's reference pathway by orthology. The organism may not use every step.
Class: Metabolism > Metabolism of terpenoids and polyketides

[C10-C20 isoprenoid biosynthesis, bacteria (module M00364, complete in this genome)]
(1) Dimethylallyl diphosphate + Isopentenyl diphosphate => Geranyl diphosphate. Dimethylallyl diphosphate + Isopentenyl diphosphate <=> Diphosphate + Geranyl diphosphate (R01658, EC 2.5.1.1). Catalysed by geranylgeranyl diphosphate synthase, type II: AOC36_04885.
(2) Geranyl diphosphate + Isopentenyl diphosphate => trans,trans-Farnesyl diphosphate. Geranyl diphosphate + Isopentenyl diphosphate <=> Diphosphate + trans,trans-Farnesyl diphosphate (R02003, EC 2.5.1.10). Catalysed by geranylgeranyl diphosphate synthase, type II: AOC36_04885.
(3) trans,trans-Farnesyl diphosphate + Isopentenyl diphosphate => Geranylgeranyl diphosphate. trans,trans-Farnesyl diphosphate + Isopentenyl diphosphate <=> Diphosphate + Geranylgeranyl diphosphate (R02061, EC 2.5.1.29). Catalysed by geranylgeranyl diphosphate synthase, type II: AOC36_04885.

[C5 isoprenoid biosynthesis, mevalonate pathway (module M00095, partly present)]
(1) Acetyl-CoA <=> Acetoacetyl-CoA. 2 Acetyl-CoA <=> CoA + Acetoacetyl-CoA (R00238, EC 2.3.1.9). Catalysed by acetyl-CoA C-acetyltransferase: AOC36_02430.
(2) Acetoacetyl-CoA + Acetyl-CoA => (S)-3-Hydroxy-3-methylglutaryl-CoA. (S)-3-Hydroxy-3-methylglutaryl-CoA + CoA <=> Acetyl-CoA + H2O + Acetoacetyl-CoA (R01978, EC 2.3.3.10). Catalysed by hydroxymethylglutaryl-CoA synthase: AOC36_11280.
(3) (S)-3-Hydroxy-3-methylglutaryl-CoA => (R)-Mevalonate. Reaction R02082. No gene is listed for this step.
(4) (R)-Mevalonate => (R)-5-Phosphomevalonate. ATP + (R)-Mevalonate <=> ADP + (R)-5-Phosphomevalonate (R02245, EC 2.7.1.36). Catalysed by mevalonate kinase: AOC36_01635.
(5) (R)-5-Phosphomevalonate => (R)-5-Diphosphomevalonate. ATP + (R)-5-Phosphomevalonate <=> ADP + (R)-5-Diphosphomevalonate (R03245, EC 2.7.4.2). Catalysed by phosphomevalonate kinase: AOC36_01645.
(6) (R)-5-Diphosphomevalonate => Isopentenyl diphosphate. ATP + (R)-5-Diphosphomevalonate <=> ADP + Orthophosphate + Isopentenyl diphosphate + CO2 (R01121, EC 4.1.1.33). Catalysed by diphosphomevalonate decarboxylase: AOC36_01640.
(7) Isopentenyl diphosphate <=> Dimethylallyl diphosphate (R01123, EC 5.3.3.2). Catalysed by isopentenyl-diphosphate Delta-isomerase: AOC36_01650.

[C5 isoprenoid biosynthesis, non-mevalonate pathway (module M00096, partly present)]
(1) D-Glyceraldehyde 3-phosphate + Pyruvate <=> 1-Deoxy-D-xylulose 5-phosphate. Pyruvate + D-Glyceraldehyde 3-phosphate <=> 1-Deoxy-D-xylulose 5-phosphate + CO2 (R05636, EC 2.2.1.7). Catalysed by 1-deoxy-D-xylulose-5-phosphate synthase: AOC36_04890, AOC36_02315.
(2) 1-Deoxy-D-xylulose 5-phosphate => 2-C-Methyl-D-erythritol 4-phosphate. Reaction R05688. No gene is listed for this step.
(3) 2-C-Methyl-D-erythritol 4-phosphate => 4-(Cytidine 5'-diphospho)-2-C-methyl-D-erythritol. 2-C-Methyl-D-erythritol 4-phosphate + CTP <=> 4-(Cytidine 5'-diphospho)-2-C-methyl-D-erythritol + Diphosphate (R05633, EC 2.7.7.60). Catalysed by 2-C-methyl-D-erythritol 4-phosphate cytidylyltransferase: AOC36_10955.
(4) 4-(Cytidine 5'-diphospho)-2-C-methyl-D-erythritol => 2-Phospho-4-(cytidine 5'-diphospho)-2-C-methyl-D-erythritol. 4-(Cytidine 5'-diphospho)-2-C-methyl-D-erythritol + ATP <=> 2-Phospho-4-(cytidine 5'-diphospho)-2-C-methyl-D-erythritol + ADP (R05634, EC 2.7.1.148). Catalysed by 4-diphosphocytidyl-2-C-methyl-D-erythritol kinase: AOC36_00200.
(5) 2-Phospho-4-(cytidine 5'-diphospho)-2-C-methyl-D-erythritol => 2-C-Methyl-D-erythritol 2,4-cyclodiphosphate. Reaction R05637. No gene is listed for this step.
(6) 2-C-Methyl-D-erythritol 2,4-cyclodiphosphate => 1-Hydroxy-2-methyl-2-butenyl 4-diphosphate. Reaction R08689 or R10859. No gene is listed for this step.
(7) 1-Hydroxy-2-methyl-2-butenyl 4-diphosphate => Isopentenyl diphosphate. Reaction R05884. No gene is listed for this step.
(8) Isopentenyl diphosphate <=> Dimethylallyl diphosphate. Reaction R01123 (AOC36_01650), as in step 7 of module M00095.

[Further reactions]
  (S)-3-Hydroxy-3-methylglutaryl-CoA <=> (R)-Mevalonate. (R)-Mevalonate + CoA + 2 NAD+ <=> (S)-3-Hydroxy-3-methylglutaryl-CoA + 2 NADH + 2 H+ (R02081, EC 1.1.1.88). Catalysed by hydroxymethylglutaryl-CoA reductase: AOC36_01700.
  trans,trans-Farnesyl diphosphate => di-trans,poly-cis-Undecaprenyl diphosphate. trans,trans-Farnesyl diphosphate + 8 Isopentenyl diphosphate <=> di-trans,poly-cis-Undecaprenyl diphosphate + 8 Diphosphate (R06447, EC 2.5.1.31). Catalysed by undecaprenyl diphosphate synthase: AOC36_04170.

[Modules complete in this genome]
  C10-C20 isoprenoid biosynthesis, bacteria (M00364)
